MapMan bin: Phytohormone action > signalling peptides > CRP (cysteine-rich-peptide) category > EPF/EPFL-peptide activity > EPF/EPFL-precursor polypeptide
Species: Trifolium pratense
Database: MapMan bin assignment (PLAZA 5.0)
Identifier: 11.10.2.3.1
Parent bin: Phytohormone action > signalling peptides > CRP (cysteine-rich-peptide) category > EPF/EPFL-peptide activity

Genes assigned to this bin (16):
TPR.G12333, TPR.G16001, TPR.G2024, TPR.G21669, TPR.G26085, TPR.G26481, TPR.G26809, TPR.G27681, TPR.G28857, TPR.G33811, TPR.G35540, TPR.G3716, TPR.G37291, TPR.G38692, TPR.G6240, TPR.G6563
